A KEGG organism pathway
Organism: Corynebacterium frankenforstense (Prokaryotes > Bacteria > Actinomycetota > Corynebacterium)
Projected from a reference pathway through KEGG orthologs, so not all of it need apply to this organism.

## Reaction sequence 1
1) Acetyl-[acyl-carrier protein] + Malonyl-[acyl-carrier protein] => Acetoacetyl-[acp]. Acetyl-[acyl-carrier protein] + Malonyl-[acyl-carrier protein] <=> Acetoacetyl-[acp] + CO2 + Acyl-carrier protein (R04355, EC 2.3.1.-). Catalysed by fatty acid synthase, bacteria type: CFRA_01480.
2) Acetoacetyl-[acp] <=> (3R)-3-Hydroxybutanoyl-[acyl-carrier protein]. (3R)-3-Hydroxybutanoyl-[acyl-carrier protein] + NADP+ <=> Acetoacetyl-[acp] + NADPH + H+ (R04533, EC 1.1.1.100, 2.3.1.-). Catalysed by 3-oxoacyl-[acyl-carrier protein] reductase: fabG (CFRA_00735), fabG (CFRA_02885), CFRA_09200; fatty acid synthase, bacteria type: CFRA_01480.
3) (3R)-3-Hydroxybutanoyl-[acyl-carrier protein] <=> But-2-enoyl-[acyl-carrier protein]. (3R)-3-Hydroxybutanoyl-[acyl-carrier protein] <=> But-2-enoyl-[acyl-carrier protein] + H2O (R04428, EC 2.3.1.-). Catalysed by fatty acid synthase, bacteria type: CFRA_01480.
4) But-2-enoyl-[acyl-carrier protein] <=> Butyryl-[acp]. Butyryl-[acp] + NAD+ <=> But-2-enoyl-[acyl-carrier protein] + NADH + H+ (R04429, EC 2.3.1.-). Catalysed by fatty acid synthase, bacteria type: CFRA_01480.
5) Butyryl-[acp] + Malonyl-[acyl-carrier protein] => 3-Oxohexanoyl-[acp]. Butyryl-[acp] + Malonyl-[acyl-carrier protein] <=> 3-Oxohexanoyl-[acp] + CO2 + Acyl-carrier protein (R04952, EC 2.3.1.-). Catalysed by fatty acid synthase, bacteria type: CFRA_01480.
6) 3-Oxohexanoyl-[acp] <=> (3R)-3-Hydroxyhexanoyl-[acyl-carrier protein]. (3R)-3-Hydroxyhexanoyl-[acyl-carrier protein] + NADP+ <=> 3-Oxohexanoyl-[acp] + NADPH + H+ (R04953, EC 1.1.1.100, 2.3.1.-). Catalysed by 3-oxoacyl-[acyl-carrier protein] reductase: fabG, CFRA_09200; fatty acid synthase, bacteria type: CFRA_01480.
7) (3R)-3-Hydroxyhexanoyl-[acyl-carrier protein] <=> trans-Hex-2-enoyl-[acp]. (3R)-3-Hydroxyhexanoyl-[acyl-carrier protein] <=> trans-Hex-2-enoyl-[acp] + H2O (R04954, EC 2.3.1.-). Catalysed by fatty acid synthase, bacteria type: CFRA_01480.
8) trans-Hex-2-enoyl-[acp] <=> Hexanoyl-[acp]. Hexanoyl-[acp] + NAD+ <=> trans-Hex-2-enoyl-[acp] + NADH + H+ (R04955, EC 2.3.1.-). Catalysed by fatty acid synthase, bacteria type: CFRA_01480.
9) Hexanoyl-[acp] + Malonyl-[acyl-carrier protein] => 3-Oxooctanoyl-[acp]. Hexanoyl-[acp] + Malonyl-[acyl-carrier protein] <=> 3-Oxooctanoyl-[acp] + CO2 + Acyl-carrier protein (R04957, EC 2.3.1.-). Catalysed by fatty acid synthase, bacteria type: CFRA_01480.
10) 3-Oxooctanoyl-[acp] <=> (3R)-3-Hydroxyoctanoyl-[acyl-carrier protein]. (3R)-3-Hydroxyoctanoyl-[acyl-carrier protein] + NADP+ <=> 3-Oxooctanoyl-[acp] + NADPH + H+ (R04536, EC 1.1.1.100, 2.3.1.-). Catalysed by 3-oxoacyl-[acyl-carrier protein] reductase: fabG, CFRA_09200; fatty acid synthase, bacteria type: CFRA_01480.
11) (3R)-3-Hydroxyoctanoyl-[acyl-carrier protein] <=> trans-Oct-2-enoyl-[acp]. (3R)-3-Hydroxyoctanoyl-[acyl-carrier protein] <=> trans-Oct-2-enoyl-[acp] + H2O (R04537, EC 2.3.1.-). Catalysed by fatty acid synthase, bacteria type: CFRA_01480.
12) trans-Oct-2-enoyl-[acp] <=> Octanoyl-[acp]. Octanoyl-[acp] + NAD+ <=> trans-Oct-2-enoyl-[acp] + NADH + H+ (R04958, EC 2.3.1.-). Catalysed by fatty acid synthase, bacteria type: CFRA_01480.
13) Octanoyl-[acp] + Malonyl-[acyl-carrier protein] => 3-Oxodecanoyl-[acp]. Octanoyl-[acp] + Malonyl-[acyl-carrier protein] <=> 3-Oxodecanoyl-[acp] + CO2 + Acyl-carrier protein (R04960, EC 2.3.1.-). Catalysed by fatty acid synthase, bacteria type: CFRA_01480.
14) 3-Oxodecanoyl-[acp] <=> (3R)-3-Hydroxydecanoyl-[acyl-carrier protein]. (3R)-3-Hydroxydecanoyl-[acyl-carrier protein] + NADP+ <=> 3-Oxodecanoyl-[acp] + NADPH (R04534, EC 1.1.1.100, 2.3.1.-). Catalysed by 3-oxoacyl-[acyl-carrier protein] reductase: fabG, CFRA_09200; fatty acid synthase, bacteria type: CFRA_01480.
15) (3R)-3-Hydroxydecanoyl-[acyl-carrier protein] <=> trans-Dec-2-enoyl-[acp]. (3R)-3-Hydroxydecanoyl-[acyl-carrier protein] <=> trans-Dec-2-enoyl-[acp] + H2O (R04535, EC 2.3.1.-). Catalysed by fatty acid synthase, bacteria type: CFRA_01480.
16) trans-Dec-2-enoyl-[acp] <=> Decanoyl-[acp]. Decanoyl-[acp] + NAD+ <=> trans-Dec-2-enoyl-[acp] + NADH + H+ (R04961, EC 2.3.1.-). Catalysed by fatty acid synthase, bacteria type: CFRA_01480.
17) Decanoyl-[acp] + Malonyl-[acyl-carrier protein] => 3-Oxododecanoyl-[acp]. Decanoyl-[acp] + Malonyl-[acyl-carrier protein] <=> 3-Oxododecanoyl-[acp] + CO2 + Acyl-carrier protein (R04963, EC 2.3.1.-). Catalysed by fatty acid synthase, bacteria type: CFRA_01480.
18) 3-Oxododecanoyl-[acp] <=> (3R)-3-Hydroxydodecanoyl-[acyl-carrier protein]. (3R)-3-Hydroxydodecanoyl-[acyl-carrier protein] + NADP+ <=> 3-Oxododecanoyl-[acp] + NADPH + H+ (R04964, EC 1.1.1.100, 2.3.1.-). Catalysed by 3-oxoacyl-[acyl-carrier protein] reductase: fabG, CFRA_09200; fatty acid synthase, bacteria type: CFRA_01480.
19) (3R)-3-Hydroxydodecanoyl-[acyl-carrier protein] <=> trans-Dodec-2-enoyl-[acp]. (3R)-3-Hydroxydodecanoyl-[acyl-carrier protein] <=> trans-Dodec-2-enoyl-[acp] + H2O (R04965, EC 2.3.1.-). Catalysed by fatty acid synthase, bacteria type: CFRA_01480.
20) trans-Dodec-2-enoyl-[acp] <=> Dodecanoyl-[acyl-carrier protein]. Dodecanoyl-[acyl-carrier protein] + NAD+ <=> trans-Dodec-2-enoyl-[acp] + NADH + H+ (R04724, EC 2.3.1.-). Catalysed by fatty acid synthase, bacteria type: CFRA_01480.
21) Dodecanoyl-[acyl-carrier protein] + Malonyl-[acyl-carrier protein] => 3-Oxotetradecanoyl-[acp]. Dodecanoyl-[acyl-carrier protein] + Malonyl-[acyl-carrier protein] <=> 3-Oxotetradecanoyl-[acp] + CO2 + Acyl-carrier protein (R04726, EC 2.3.1.-). Catalysed by fatty acid synthase, bacteria type: CFRA_01480.
22) 3-Oxotetradecanoyl-[acp] <=> (3R)-3-Hydroxytetradecanoyl-[acyl-carrier protein]. (3R)-3-Hydroxytetradecanoyl-[acyl-carrier protein] + NADP+ <=> 3-Oxotetradecanoyl-[acp] + NADPH + H+ (R04566, EC 1.1.1.100, 2.3.1.-). Catalysed by 3-oxoacyl-[acyl-carrier protein] reductase: fabG, CFRA_09200; fatty acid synthase, bacteria type: CFRA_01480.
23) (3R)-3-Hydroxytetradecanoyl-[acyl-carrier protein] <=> trans-Tetradec-2-enoyl-[acp]. (3R)-3-Hydroxytetradecanoyl-[acyl-carrier protein] <=> trans-Tetradec-2-enoyl-[acp] + H2O (R04568, EC 2.3.1.-). Catalysed by fatty acid synthase, bacteria type: CFRA_01480.
24) trans-Tetradec-2-enoyl-[acp] <=> Tetradecanoyl-[acp]. Tetradecanoyl-[acp] + NAD+ <=> trans-Tetradec-2-enoyl-[acp] + NADH + H+ (R04966, EC 2.3.1.-). Catalysed by fatty acid synthase, bacteria type: CFRA_01480.
25) Tetradecanoyl-[acp] + Malonyl-[acyl-carrier protein] => 3-Oxohexadecanoyl-[acp]. Tetradecanoyl-[acp] + Malonyl-[acyl-carrier protein] <=> 3-Oxohexadecanoyl-[acp] + CO2 + Acyl-carrier protein (R04968, EC 2.3.1.-). Catalysed by fatty acid synthase, bacteria type: CFRA_01480.
26) 3-Oxohexadecanoyl-[acp] <=> (3R)-3-Hydroxypalmitoyl-[acyl-carrier protein]. (3R)-3-Hydroxypalmitoyl-[acyl-carrier protein] + NADP+ <=> 3-Oxohexadecanoyl-[acp] + NADPH + H+ (R04543, EC 1.1.1.100, 2.3.1.-). Catalysed by 3-oxoacyl-[acyl-carrier protein] reductase: fabG, CFRA_09200; fatty acid synthase, bacteria type: CFRA_01480.
27) (3R)-3-Hydroxypalmitoyl-[acyl-carrier protein] <=> trans-Hexadec-2-enoyl-[acp]. (3R)-3-Hydroxypalmitoyl-[acyl-carrier protein] <=> trans-Hexadec-2-enoyl-[acp] + H2O (R04544, EC 2.3.1.-). Catalysed by fatty acid synthase, bacteria type: CFRA_01480.
28) trans-Hexadec-2-enoyl-[acp] <=> Hexadecanoyl-[acp]. Hexadecanoyl-[acp] + NAD+ <=> trans-Hexadec-2-enoyl-[acp] + NADH + H+ (R04969, EC 2.3.1.-). Catalysed by fatty acid synthase, bacteria type: CFRA_01480.

## Reaction sequence 2
1) Acetyl-CoA <=> Malonyl-CoA. ATP + Acetyl-CoA + HCO3- <=> ADP + Orthophosphate + Malonyl-CoA (R00742, EC 6.4.1.2). Catalysed by acetyl-CoA/propionyl-CoA/long-chain acyl-CoA carboxylase, biotin carboxylase, biotin carboxyl carrier protein: CFRA_01060, CFRA_02805.
2) Malonyl-CoA => Malonyl-[acyl-carrier protein]. Malonyl-CoA + Acyl-carrier protein <=> CoA + Malonyl-[acyl-carrier protein] (R01626, EC 2.3.1.-). Catalysed by fatty acid synthase, bacteria type: CFRA_01480.
3) From the substrate of step 1: Acetyl-CoA => Acetyl-[acyl-carrier protein]. Acetyl-CoA + Acyl-carrier protein <=> CoA + Acetyl-[acyl-carrier protein] (R01624, EC 2.3.1.-). Catalysed by fatty acid synthase, bacteria type: CFRA_01480.
4) Acetyl-[acyl-carrier protein] + Malonyl-[acyl-carrier protein] => Acetoacetyl-[acp]. Reaction R04355 (CFRA_01480), as in step 1 of reaction sequence 1.

## Further reactions
  Hexadecanoic acid => Palmitoyl-CoA. ATP + Hexadecanoic acid + CoA <=> AMP + Palmitoyl-CoA + Diphosphate (R01280, EC 6.2.1.3). Catalysed by long-chain-fatty-acid---CoA ligase: CFRA_01490, CFRA_08735.
  3-Oxoacyl-[acyl-carrier protein] <=> (3R)-3-Hydroxyacyl-[acyl-carrier protein]. (3R)-3-Hydroxyacyl-[acyl-carrier protein] + NADP+ <=> 3-Oxoacyl-[acyl-carrier protein] + NADPH + H+ (R02767, EC 1.1.1.100). Catalysed by 3-oxoacyl-[acyl-carrier protein] reductase: fabG, CFRA_09200.
  Hexadecanoyl-[acp] + Malonyl-[acyl-carrier protein] => 3-Oxostearoyl-[acp]. Hexadecanoyl-[acp] + Malonyl-[acyl-carrier protein] <=> 3-Oxostearoyl-[acp] + Acyl-carrier protein + CO2 (R07762, EC 2.3.1.-). Catalysed by fatty acid synthase, bacteria type: CFRA_01480.
  3-Oxostearoyl-[acp] <=> (3R)-3-Hydroxyoctadecanoyl-[acyl-carrier protein]. 3-Oxostearoyl-[acp] + NADPH + H+ <=> (3R)-3-Hydroxyoctadecanoyl-[acyl-carrier protein] + NADP+ (R07763, EC 1.1.1.100, 2.3.1.-). Catalysed by 3-oxoacyl-[acyl-carrier protein] reductase: fabG, CFRA_09200; fatty acid synthase, bacteria type: CFRA_01480.
  (3R)-3-Hydroxyoctadecanoyl-[acyl-carrier protein] <=> (2E)-Octadecenoyl-[acp]. (3R)-3-Hydroxyoctadecanoyl-[acyl-carrier protein] <=> (2E)-Octadecenoyl-[acp] + H2O (R07764, EC 2.3.1.-). Catalysed by fatty acid synthase, bacteria type: CFRA_01480.
  (2E)-Octadecenoyl-[acp] <=> Octadecanoyl-[acyl-carrier protein]. (2E)-Octadecenoyl-[acp] + NADH + H+ <=> Octadecanoyl-[acyl-carrier protein] + NAD+ (R07765, EC 2.3.1.-). Catalysed by fatty acid synthase, bacteria type: CFRA_01480.
  Hexadecanoyl-[acp] => Palmitoyl-CoA. Hexadecanoyl-[acp] + CoA <=> Palmitoyl-CoA + Acyl-carrier protein (R10700, EC 2.3.1.-). Catalysed by fatty acid synthase, bacteria type: CFRA_01480.
  Long-chain fatty acid => Long-chain acyl-CoA. ATP + Long-chain fatty acid + CoA <=> AMP + Diphosphate + Long-chain acyl-CoA (R00390, EC 6.2.1.3). Catalysed by long-chain-fatty-acid---CoA ligase: CFRA_01490, CFRA_08735.
  Malonyl-CoA + Acetyl-CoA => Long-chain acyl-CoA. Acetyl-CoA + n Malonyl-CoA + n NADPH + n NADH + 2n H+ <=> Long-chain acyl-CoA + n CoA + n CO2 + n NADP+ + n NAD+ + n H2O (R12328, EC 2.3.1.-). Catalysed by fatty acid synthase, bacteria type: CFRA_01480.

## Other genes on the map
  CFRA_08535: hypothetical protein [K02078]

This pathway is Fatty acid biosynthesis - Corynebacterium frankenforstense.
KEGG pathway cfk00061
Class: Metabolism > Lipid metabolism

## Modules complete in this genome
  beta-Oxidation, acyl-CoA synthesis (M00086)
  Fatty acid biosynthesis, elongation (M00083)
